JAK/STAT signaling and ARTD family members
Mus musculus pathway, WikiPathways WP5528
This pathway was inferred from Homo sapiens pathway WP5528.gpml (WP5528_r140905) with a 91.0% conversion rate.
Classified as: diffuse large B-cell lymphoma; lung cancer; Jak-Stat signaling pathway; colon cancer; macrophage; ovarian cancer; splenocyte

Both PARP9 (ARTD9) and PARP14 are highly expressed and undergo increased ADP-ribosylation in IFNγ-stimulated THP-1 cells. Notably, PARP9 and PARP14 have opposing roles in macrophages, with PARP9 promoting anti-inflammatory effects and PARP14 enhancing proinflammatory responses, thus regulating macrophage activation. Additionally, the expression of PARP9 is controlled by the IFNγ-JAK2/STAT1-IRF1 signaling pathway, which is essential for the survival of cancer cells in diffuse large B-cell lymphoma (DLBCL) with an active host inflammatory response.

*Positive regulation*
In macrophages, the phosphorylation of STAT6 induced by IL-4 and the subsequent activation of anti-inflammatory genes depend on the activation of PARP14, which likely involves PARP14-mediated ADP-ribosylation of STAT6. The role of PARP14 in the ADP-ribosylation of STAT6 for gene activation presents a potential therapeutic target to mitigate the progression of allergic airway diseases.

PARP1 positively influences STAT6-dependent transcriptional activation. Reduced PARP1 levels lead to decreased STAT6 protein stability, resulting in lowered IL-5 expression in murine splenocytes. Moreover, excessive activation of PARP1, causing NAD+ depletion, is believed to contribute to the development of various cardiovascular diseases, such as atherosclerosis and cardiac hypertrophy.

In a phenylephrine-induced cardiac hypertrophy model, PARP1 and its enzymatic activity help retain phosphorylated STAT3 in the nucleus, extending its transcriptional activity independent of JAK2, which contributes to the hypertrophy phenotype.

PARP9, in association with its binding partner DTX3L, is involved in STAT1-mediated interferon signaling. The PARP9/DTX3L complex is a key factor regulating STAT1 transcriptional activity and enhances the host defense response following viral infection. In DLBCL, PARP9 stimulates the phosphorylation of both STAT1 isoforms, particularly promoting the nuclear accumulation of the transcriptionally repressive STAT1β isoform. PARP9, together with STAT1β, inhibits the expression of the tumor suppressor IRF1, while enhancing the expression of proto-oncogenes such as IRF2 and BCL6. In this context, PARP9 suppresses the anti-proliferative and pro-apoptotic IFNγ-STAT1-IRF1-p53 pathway, thereby promoting cell proliferation and survival in DLBCL.

*Negative regulation*

Viral infection triggers the expression of PARP11 (ARTD11), which mono-ADP-ribosylates the E3 ubiquitin ligase β-TrCP. This modification leads to the ubiquitination and degradation of IFNAR1, ultimately suppressing the IFN antiviral signaling pathway.

In response to influenza A viral infection, PARP1 transiently co-localizes with HA in the cytoplasm, mediating the degradation of IFNAR1 in an ADP-ribosylation-dependent manner.

In ovarian, lung, and colon cancer cell lines, PARP1 downregulates PD-L1 expression by ADP-ribosylating STAT3, which decreases its phosphorylation. This contrasts with the positive regulation of STAT3 described earlier, highlighting the context-dependent regulation of STAT3 by PARP1.

Interactions (the order is not curated; it follows the arrows of the diagram):
1. JAK -> STAT
2. STAT -> Stat1
3. STAT -> Stat3
4. STAT -> Stat6
5. Stat1 <-> Parp14 (dashed line)
6. Stat1 -> 2xStat1 complex
7. 2xStat1 complex -> 2xStat1 complex
8. Stat3 -> 2xStat3 complex
9. 2xStat3 complex -> 2xStat3 complex
10. Stat6 -> 2xStat6 complex
11. 2xStat6 complex -> 2xStat6 complex
12. Parp11 -> Rbx1:Skp1:Cul1:Btrc complex
13. Rbx1:Skp1:Cul1:Btrc complex -> STAT
14. Hemagglutinin:Parp1 complex -> Rbx1:Skp1:Cul1:Btrc complex
15. Parp14 -> Stat6
16. Parp14 [nucleus] -> 2xStat3 complex
17. Dtx3l:Parp9 complex -> 2xStat1 complex
18. Parp1 [nucleus] -> 2xStat6 complex
19. Parp14 [nucleus] -> (Hdac2, Hdac3)
20. (Hdac2, Hdac3) -> 2xStat6 complex
21. Parp1 [nucleus] -> 2xStat3 complex

Genes and proteins (14): Stat1, Stat3, Stat6, Hdac2, Dtx3l, Hdac3, Rbx1, Skp1, Cul1, Btrc, Parp14, Parp1, Parp11, Parp9

Linked pathways: NF-kB; JAK/STAT; Wnt/Beta-catenin; MAPK; AKT
Diagram labels: ARTD family members and signaling pathways; SCF-bTrCP
Notes on components:
- Hemagglutinin: "HA" originally
References:
- Boehi F et al. (2021) Interplay between ADP-ribosyltransferases and essential cell signaling pathways controls cellular responses. Cell Discov. PMID 34725336